Pathway: Nonribosomal peptide structures - Cohnella candida
KEGG pathway coh01054
Organism: Cohnella candida (Prokaryotes > Bacteria > Bacilli > Cohnella)
Projected from a reference pathway through KEGG orthologs, so not all of it need apply to this organism.
Class: Metabolism > Metabolism of terpenoids and polyketides

## Genes
  EAV92_21215: amino acid racemase [K01779; EC 5.1.1.13]

## Compounds on the reference map, across all species
L-Serine; Viomycin; Bleomycin B2; Microcystin LR; Gramicidin S; Pristinamycin IA; Mycosubtilin; Tyrocidine; Fengycin; Surfactin; Lichenysin D; Iturin A; Bacillomycin D; Syringomycin; Bacitracin A; Aminomalonyl-[acp]; Colibactin
